Histidine metabolism in Phaeospirillum molischianum DSM 120
Subsystem of EMBL GEMs Phaeospirillum molischianum DSM 120, a genome-scale metabolic model of Phaeospirillum molischianum DSM 120. It holds 11 reactions and 12 genes.
The model file names no subsystems; reactions are grouped by the subsystem or pathway that their identifiers have in BiGG, VMH, KEGG or MetaCyc, so a group may be only a fragment of its pathway.

1. N-Formyl-L-glutamate amidohydrolase (NFORGLUAH), EC 3.5.1.68
   H2O + N-Formyl-L-glutamate -> Formate + L-Glutamate + 2 H+  (cytosol)
   Genes: WP_002730970.1

2. Histidinol-phosphate transaminase (HSTPT), EC 2.6.1.9
   L-Glutamate + 3-(Imidazol-4-yl)-2-oxopropyl phosphate -> 2-Oxoglutarate + L-Histidinol phosphate  (cytosol)
   Genes: WP_002730329.1

3. Histidinol-phosphatase (HISTP), EC 3.1.3.15
   H2O + L-Histidinol phosphate -> L-Histidinol + Phosphate  (cytosol)
   Genes: WP_040567758.1

4. Histidinol dehydrogenase (HISTD), EC 1.1.1.23
   H2O + L-Histidinol + 2 NAD+ -> 3 H+ + L-Histidine + 2 NADH  (cytosol)
   Genes: WP_002726862.1

5. Phosphoribosylpyrophosphate synthetase (PRPPS), EC 2.7.6.1
   ATP + Alpha-D-Ribose 5-phosphate <-> AMP + H+ + 5-Phospho-alpha-D-ribose 1-diphosphate  (cytosol)
   Genes: WP_002730858.1

6. ATP phosphoribosyltransferase (ATPPRT), EC 2.4.2.17
   ATP + 5-Phospho-alpha-D-ribose 1-diphosphate -> Diphosphate + 1-(5-Phosphoribosyl)-ATP  (cytosol)
   Genes: WP_002726861.1

7. Phosphoribosyl-ATP pyrophosphatase (PRATPP), EC 3.6.1.31
   H2O + 1-(5-Phosphoribosyl)-ATP -> H+ + Diphosphate + 1-(5-Phosphoribosyl)-AMP  (cytosol)
   Genes: WP_002729139.1

8. Phosphoribosyl-AMP cyclohydrolase (PRAMPC), EC 3.5.4.19
   H2O + 1-(5-Phosphoribosyl)-AMP -> 1-(5-Phosphoribosyl)-5-[(5-phosphoribosylamino)methylideneamino]imidazole-4-carboxamide  (cytosol)
   Genes: WP_002725826.1 or WP_002729139.1

9. 1-(5-phosphoribosyl)-5-[(5-phosphoribosylamino)methylideneamino)imidazole-4-carboxamide isomerase (PRMICI), EC 5.3.1.16
   1-(5-Phosphoribosyl)-5-[(5-phosphoribosylamino)methylideneamino]imidazole-4-carboxamide <-> 5-[(5-phospho-1-deoxyribulos-1-ylamino)methylideneamino]-1-(5-phosphoribosyl)imidazole-4-carboxamide  (cytosol)
   Genes: WP_002729128.1

10. Imidazole-glycerol-3-phosphate synthase (IG3PS), EC 4.1.3.-
   L-Glutamine + 5-[(5-phospho-1-deoxyribulos-1-ylamino)methylideneamino]-1-(5-phosphoribosyl)imidazole-4-carboxamide -> 5-Amino-1-(5-Phospho-D-ribosyl)imidazole-4-carboxamide + D-erythro-1-(Imidazol-4-yl)glycerol 3-phosphate + L-Glutamate + H+  (cytosol)
   Genes: WP_002729127.1 and WP_002729137.1

11. Imidazoleglycerol-phosphate dehydratase (IGPDH), EC 4.2.1.19
   D-erythro-1-(Imidazol-4-yl)glycerol 3-phosphate -> H2O + 3-(Imidazol-4-yl)-2-oxopropyl phosphate  (cytosol)
   Genes: WP_002729126.1

Genes: WP_002726861.1, WP_002726862.1, WP_040567758.1, WP_002730329.1, WP_002729127.1, WP_002729137.1, WP_002729126.1, WP_002730970.1, WP_002725826.1, WP_002729139.1, WP_002729128.1, WP_002730858.1